Lipoprotein biosynthesis (signal peptide cleavage) in Nitrospina gracilis 3/211

Class: Protein modification. Proteins placed by automatic annotation (unreviewed entries).

Other members. Genes: lspA (NITGR_610059, M1YLE2)
